Lipid A biosynthesis in Butyricimonas faecalis H184

Genome GCF_003991565.1 (Bacteroidota); 9 of 9 orthologous groups present.

- LpxA, Acyl-[acyl carrier protein]--UDP-N-acetylglucosamine O-acyltransferase (COG1043; EC 2.3.1.129): D8S85_RS17085 (WP_106481511.1, 259 aa)
- LpxC, UDP-3-O-acyl-N-acetylglucosamine deacetylase (COG0774; EC 3.5.1.108): D8S85_RS17080 (WP_106481510.1, 466 aa)
- LpxD, UDP-3-O-[3-hydroxymyristoyl] glucosamine N-acyltransferase (COG1044; EC 2.3.1.191): D8S85_RS17075 (WP_106481509.1, 343 aa)
- LpxB, Lipid A disaccharide synthetase (COG0763; EC 2.4.1.182): D8S85_RS19900 (WP_106624049.1, 378 aa)
- LpxK, Tetraacyldisaccharide-1-P 4'-kinase (Lipid A 4'-kinase) (COG1663; EC 2.7.1.130): D8S85_RS17785 (WP_106481651.1, 350 aa)
- KdsA, 3-deoxy-D-manno-octulosonic acid (KDO) 8-phosphate synthase (COG2877; EC 2.5.1.55): D8S85_RS18085 (WP_106481710.1, 265 aa)
- KdsB, CMP-2-keto-3-deoxyoctulosonic acid synthetase (COG1212; EC 2.7.7.38): D8S85_RS14325 (WP_106481274.1, 252 aa)
- KdtA, 3-deoxy-D-manno-octulosonic-acid transferase (COG1519; EC 2.4.99.12;EC 2.4.99.13): D8S85_RS15040 (WP_228423244.1, 407 aa)
- LpxP, Palmitoleoyl-ACP: Kdo2-lipid-IV acyltransferase (COG1560; EC 2.3.1.242): D8S85_RS09930 (WP_106480567.1, 289 aa)
